# Propanoate metabolism - Cohnella sp. LGH
KEGG pathway cohl00640
Organism: Cohnella sp. LGH (Prokaryotes > Bacteria > Bacilli > Cohnella)
Genes are placed on KEGG's reference pathway by orthology. The organism may not use every step.
Only part of this genome's gene assignments is listed here.
Class: Metabolism > Carbohydrate metabolism

## Reactions
- 3-Oxopropanoate => Acetyl-CoA. 3-Oxopropanoate + CoA + NAD+ <=> Acetyl-CoA + CO2 + NADH + H+ (R00705, EC 1.2.1.18, 1.2.1.27). Catalysed by malonate-semialdehyde dehydrogenase (acetylating) / methylmalonate-semialdehyde dehydrogenase: J4772_35160.
- 3-Oxopropanoate => Acetyl-CoA. 3-Oxopropanoate + CoA + NADP+ <=> Acetyl-CoA + CO2 + NADPH + H+ (R00706, EC 1.2.1.18). Catalysed by malonate-semialdehyde dehydrogenase (acetylating) / methylmalonate-semialdehyde dehydrogenase: J4772_35160.
- Oxaloacetate + Propanoyl-CoA <=> 2-Methylcitrate. 2-Methylcitrate + CoA <=> Propanoyl-CoA + Oxaloacetate + H2O (R00931, EC 2.3.3.5). Catalysed by 2-methylcitrate synthase: citZ (J4772_19650).
- (Z)-But-2-ene-1,2,3-tricarboxylate <=> (2S,3R)-3-Hydroxybutane-1,2,3-tricarboxylate. (2S,3R)-3-Hydroxybutane-1,2,3-tricarboxylate <=> (Z)-But-2-ene-1,2,3-tricarboxylate + H2O (R04425, EC 4.2.1.99). Catalysed by aconitate hydratase A / 2-methylisocitrate dehydratase: acnA (J4772_27335).
- Propanoyl-CoA <=> Propionyladenylate. Propionyladenylate + CoA <=> AMP + Propanoyl-CoA (R00926, EC 6.2.1.1). Catalysed by acetyl-CoA synthetase: acsA (J4772_17245).
- Propionyladenylate <=> Propanoate. ATP + Propanoate <=> Diphosphate + Propionyladenylate (R01354, EC 6.2.1.1). Catalysed by acetyl-CoA synthetase: acsA.
- 2-Oxobutanoate <=> Propanoyl-CoA. 2-Oxobutanoate + CoA <=> Propanoyl-CoA + Formate (R06987, EC 2.3.1.54). Catalysed by formate C-acetyltransferase: pflB (J4772_14950).
- Enzyme N6-(dihydrolipoyl)lysine => Enzyme N6-(lipoyl)lysine. Enzyme N6-(dihydrolipoyl)lysine + NAD+ <=> Enzyme N6-(lipoyl)lysine + NADH + H+ (R07618, EC 1.8.1.4). Catalysed by dihydrolipoyl dehydrogenase: lpdA (J4772_10350), lpdA (J4772_12305).
- Acetyl-CoA => Malonyl-CoA. ATP + Acetyl-CoA + HCO3- <=> ADP + Orthophosphate + Malonyl-CoA (R00742, EC 6.4.1.2). Catalysed by acetyl-CoA carboxylase, biotin carboxylase subunit: accC (J4772_10245); acetyl-CoA carboxylase biotin carboxyl carrier protein: accB (J4772_10240).
- (S)-Methylmalonate semialdehyde => Propanoyl-CoA. (S)-Methylmalonate semialdehyde + CoA + NAD+ <=> Propanoyl-CoA + CO2 + NADH + H+ (R00935, EC 1.2.1.27). Catalysed by malonate-semialdehyde dehydrogenase (acetylating) / methylmalonate-semialdehyde dehydrogenase: J4772_35160.
- Succinate <=> Succinyl-CoA. ATP + Succinate + CoA <=> ADP + Orthophosphate + Succinyl-CoA (R00405, EC 6.2.1.5). Catalysed by succinyl-CoA synthetase alpha subunit: sucD (J4772_16680); succinyl-CoA synthetase beta subunit: sucC (J4772_16685).
- Glycerone phosphate => Methylglyoxal. Glycerone phosphate <=> Methylglyoxal + Orthophosphate (R01016, EC 4.2.3.3). Catalysed by methylglyoxal synthase: J4772_11090.
- (S)-Lactaldehyde <=> Methylglyoxal. (S)-Lactaldehyde + NADP+ <=> Methylglyoxal + NADPH + H+ (R02260, EC 1.1.1.283). Catalysed by methylglyoxal/glyoxal reductase: J4772_33940.
